Polyamine metabolism > polyamine degradation > FAD-dependent polyamine oxidase activities
Sorghum bicolor, MapMan bin assignment (PLAZA 5.0)

Identifier: 8.5.2
Parent bin: Polyamine metabolism > polyamine degradation
Child terms with annotated genes: Polyamine metabolism > polyamine degradation > FAD-dependent polyamine oxidase activities > cytosolic polyamine oxidase (PAO1) (2); Polyamine metabolism > polyamine degradation > FAD-dependent polyamine oxidase activities > peroxisomal polyamine oxidase (PAO2/3/4) (3); Polyamine metabolism > polyamine degradation > FAD-dependent polyamine oxidase activities > polyamine oxidase (PAO5) (1)

Polyamine metabolism > polyamine degradation > FAD-dependent polyamine oxidase activities > cytosolic polyamine oxidase (PAO1) (2):
- LOC110429801 (polyamine oxidase-like)
- LOC8085037 (polyamine oxidase)

Polyamine metabolism > polyamine degradation > FAD-dependent polyamine oxidase activities > peroxisomal polyamine oxidase (PAO2/3/4) (3):
LOC8082590, LOC8082588, LOC8074727

Polyamine metabolism > polyamine degradation > FAD-dependent polyamine oxidase activities > polyamine oxidase (PAO5) (1):
- LOC8059172 (probable polyamine oxidase 5)
